A KEGG organism pathway
Organism: Gloeobacter violaceus (Prokaryotes > Bacteria > Cyanobacteriota > Gloeobacter)
Genes are placed on KEGG's reference pathway by orthology. The organism may not use every step.

[Reaction sequence 1 (genes listed for only part of it)]
1. Geranylgeranyl diphosphate => Prephytoene diphosphate. 2 Geranylgeranyl diphosphate <=> Diphosphate + Prephytoene diphosphate (R02065, EC 2.5.1.32). Catalysed by 15-cis-phytoene synthase: pys (glr1744).
2. Prephytoene diphosphate => 15-cis-Phytoene. Prephytoene diphosphate <=> Diphosphate + 15-cis-Phytoene (R04218, EC 2.5.1.32). Catalysed by 15-cis-phytoene synthase: pys.
3. 15-cis-Phytoene => 15,9'-dicis-Phytofluene. Reaction R09653. No gene is listed for this step.
4. 15,9'-dicis-Phytofluene => 9,15,9'-tricis-zeta-Carotene. Reaction R09654. No gene is listed for this step.
5. 9,15,9'-tricis-zeta-Carotene => 9,9'-dicis-zeta-Carotene. Reaction R09655. No gene is listed for this step.
6. 9,9'-dicis-zeta-Carotene => 7,9,9'-tricis-Neurosporene. Reaction R09656. No gene is listed for this step.
7. 7,9,9'-tricis-Neurosporene => 7,9,7',9'-tetracis-Lycopene. Reaction R09658. No gene is listed for this step.
8. 7,9,7',9'-tetracis-Lycopene => Lycopene. Reaction R07512. No gene is listed for this step.
9. From the product of step 2: 15-cis-Phytoene => all-trans-Phytofluene. 15-cis-Phytoene + Acceptor <=> all-trans-Phytofluene + Reduced acceptor (R09692, EC 1.3.99.28, 1.3.99.29, 1.3.99.31). Catalysed by phytoene desaturase: pds (glr0867).
10. all-trans-Phytofluene => all-trans-zeta-Carotene. all-trans-Phytofluene + Acceptor <=> all-trans-zeta-Carotene + Reduced acceptor (R04787, EC 1.3.99.28, 1.3.99.29, 1.3.99.31). Catalysed by phytoene desaturase: pds.
11. all-trans-zeta-Carotene => all-trans-Neurosporene. all-trans-zeta-Carotene + Reduced acceptor + Oxygen <=> all-trans-Neurosporene + 2 H2O + Acceptor (R04798, EC 1.3.99.26, 1.3.99.28, 1.3.99.31). Catalysed by phytoene desaturase: pds.
12. all-trans-Neurosporene => Lycopene. all-trans-Neurosporene + Reduced acceptor + Oxygen <=> Lycopene + Acceptor + 2 H2O (R04800, EC 1.3.99.26, 1.3.99.31). Catalysed by phytoene desaturase: pds.

[Reaction sequence 2 (genes listed for only part of it)]
1. Lycopene <=> gamma-Carotene (R05341, EC 5.5.1.19). Catalysed by lycopene cyclase CruA: ORF_ID:gll3598 (gll3598); lycopene cyclase CruP: ORF_ID:gll2484 (gll2484).
2. gamma-Carotene <=> beta-Carotene (R03824, EC 5.5.1.19). Catalysed by lycopene cyclase CruA: ORF_ID:gll3598; lycopene cyclase CruP: ORF_ID:gll2484.
3. beta-Carotene => beta-Cryptoxanthin. Reaction R07558. No gene is listed for this step.
4. beta-Cryptoxanthin => Zeaxanthin. Reaction R07559. No gene is listed for this step.

[Further reactions]
beta-Carotene => Echinenone. beta-Carotene + 2 Reduced acceptor + 2 Oxygen <=> Echinenone + 2 Acceptor + 3 H2O (R05345, EC 1.14.99.63). Catalysed by beta-carotene/zeaxanthin 4-ketolase: crtO (gll1728).
Echinenone => Canthaxanthin. Echinenone + 2 Reduced acceptor + 2 Oxygen <=> Canthaxanthin + 2 Acceptor + 3 H2O (R07563, EC 1.14.99.63). Catalysed by beta-carotene/zeaxanthin 4-ketolase: crtO.
Prephytoene diphosphate => 15-cis-Phytoene. Prephytoene diphosphate <=> all-trans-Phytoene + Diphosphate (R07270, EC 2.5.1.32). Catalysed by 15-cis-phytoene synthase: pys.
gamma-Carotene => Chlorobactene. gamma-Carotene + 2 Acceptor <=> Chlorobactene + 2 Reduced acceptor (R07541, EC 1.3.99.39). Catalysed by carotenoid phi-ring synthase / carotenoid chi-ring synthase: ORF_ID:gll1923 (gll1923).
(3R,2'S)-Myxol 2'-alpha-L-fucoside => (3S,2'S)-4-Ketomyxol 2'-alpha-L-fucoside. (3R,2'S)-Myxol 2'-alpha-L-fucoside + 2 Reduced acceptor + 2 Oxygen <=> (3S,2'S)-4-Ketomyxol 2'-alpha-L-fucoside + 2 Acceptor + 3 H2O (R07557, EC 1.14.99.64). Catalysed by beta-carotene/zeaxanthin 4-ketolase: crtO.
beta-Carotene => beta-Isorenieratene. beta-Carotene + 2 Acceptor <=> beta-Isorenieratene + 2 Reduced acceptor (R07857, EC 1.3.99.39). Catalysed by carotenoid phi-ring synthase / carotenoid chi-ring synthase: ORF_ID:gll1923.
beta-Isorenieratene => Isorenieratene. beta-Isorenieratene + 2 Acceptor <=> Isorenieratene + 2 Reduced acceptor (R07858, EC 1.3.99.39). Catalysed by carotenoid phi-ring synthase / carotenoid chi-ring synthase: ORF_ID:gll1923.
beta-Carotene <=> Echinenone (R12179). Catalysed by beta-carotene ketolase (CrtO type): crtO (gll0394).
3'-Hydroxyechinenone => Phoenicoxanthin. 3'-Hydroxyechinenone + 2 Reduced acceptor + 2 Oxygen <=> Phoenicoxanthin + 2 Acceptor + 3 H2O (R07566, EC 1.14.99.64). Catalysed by beta-carotene/zeaxanthin 4-ketolase: crtO.
Adonixanthin => Astaxanthin. Adonixanthin + 2 Reduced acceptor + 2 Oxygen <=> Astaxanthin + 2 Acceptor + 3 H2O (R07573, EC 1.14.99.64). Catalysed by beta-carotene/zeaxanthin 4-ketolase: crtO.
3-Hydroxyechinenone => Phoenicoxanthin. 3-Hydroxyechinenone + 2 Reduced acceptor + 2 Oxygen <=> Phoenicoxanthin + 2 Acceptor + 3 H2O (R07567, EC 1.14.99.63). Catalysed by beta-carotene/zeaxanthin 4-ketolase: crtO.
Echinenone <=> Canthaxanthin (R12180). Catalysed by beta-carotene ketolase (CrtO type): crtO.
Zeaxanthin => Adonixanthin. Zeaxanthin + 2 Reduced acceptor + 2 Oxygen <=> Adonixanthin + 2 Acceptor + 3 H2O (R07571, EC 1.14.99.64). Catalysed by beta-carotene/zeaxanthin 4-ketolase: crtO.
beta-Cryptoxanthin => 3'-Hydroxyechinenone. beta-Cryptoxanthin + 2 Reduced acceptor + 2 Oxygen <=> 3'-Hydroxyechinenone + 2 Acceptor + 3 H2O (R07564, EC 1.14.99.63). Catalysed by beta-carotene/zeaxanthin 4-ketolase: crtO.
beta-Cryptoxanthin => 3-Hydroxyechinenone. beta-Cryptoxanthin + 2 Reduced acceptor + 2 Oxygen <=> 3-Hydroxyechinenone + 2 Acceptor + 3 H2O (R07565, EC 1.14.99.64). Catalysed by beta-carotene/zeaxanthin 4-ketolase: crtO.

Name of this pathway: Carotenoid biosynthesis - Gloeobacter violaceus
KEGG pathway gvi00906
Class: Metabolism > Metabolism of terpenoids and polyketides

[Modules complete in this genome]
Lycopene biosynthesis, geranylgeranyl-PP => lycopene (M00097)
